Organism: Hordeum vulgare
Source: MapMan bin assignment (PLAZA 5.0)

Genes assigned to this bin (5):
Horvu_MOREX_4H01G305500, Horvu_MOREX_2H01G189800, Horvu_MOREX_6H01G470500, Horvu_MOREX_7H01G213800, Horvu_MOREX_3H01G350100

MapMan bin: Lipid metabolism > sphingolipid biosynthesis > sphingobase hydroxylase (SBH)
Identifier: 5.4.4
Parent bin: Lipid metabolism > sphingolipid biosynthesis
